Organism: Bacteroides fluxus YIT 12057. Proteins placed by automatic annotation (unreviewed entries).

Sub-pathway: L-isoleucine from 2-oxobutanoate
Step 1 of 4: acetolactate synthase (EC 2.2.1.6). Genes: HMPREF9446_01161 (F3PR13), HMPREF9446_01162 (F3PR14)
  2 pyruvate + H(+) = (2S)-2-acetolactate + CO2 [RHEA:25249]
Step 3 of 4: dihydroxy-acid dehydratase (EC 4.2.1.9). Genes: ilvD (HMPREF9446_01160, F3PR12)
  (2R)-2,3-dihydroxy-3-methylbutanoate = 3-methyl-2-oxobutanoate + H2O [RHEA:24809]
  (2R,3R)-2,3-dihydroxy-3-methylpentanoate = (S)-3-methyl-2-oxopentanoate + H2O [RHEA:27694]
Step 4 of 4: branched-chain-amino-acid transaminase (EC 2.6.1.42). Genes: HMPREF9446_02508 (F3PUN5)
  L-isoleucine + 2-oxoglutarate = (S)-3-methyl-2-oxopentanoate + L-glutamate [RHEA:24801]
  L-valine + 2-oxoglutarate = 3-methyl-2-oxobutanoate + L-glutamate [RHEA:24813]
  L-leucine + 2-oxoglutarate = 4-methyl-2-oxopentanoate + L-glutamate [RHEA:18321]

Not placed at a step:
Other members. Genes: HMPREF9446_01164 (F3PR16)

Pathway: L-isoleucine biosynthesis (amino-acid biosynthesis) in Bacteroides fluxus YIT 12057.
